Drought escape (DE) via ABA-independent pathway

Organism: Rosa chinensis
Source: Plant Reactome R-RCH-9928946

Inferred computationally, by protein orthology, from the curated rice pathway; names of forms and residue numbers follow that pathway's proteins.

Part of: Mild drought

Steps (the source gives no order; links and order are inferred where one step's product is used by another):

1. Expression of PRR37 (ABA-independent)
Outputs: LOC112192619
Compartment: nucleoplasm
Inhibited by: Mild drought [cytosol]
Followed by: step 2

2. Expression of Hd1 (ABA-independent)
Outputs: LOC112189044
Compartment: nucleoplasm
Activated by: LOC112192619

Participating genes (2): LOC112189044, LOC112192619